# Fatty acid biosynthesis - Brevibacterium luteolum
KEGG pathway blut00061
Organism: Brevibacterium luteolum (Prokaryotes > Bacteria > Actinomycetota > Brevibacterium)
The steps and any description are KEGG's general ones. This genome's genes are matched to them by orthology.
Class: Metabolism > Lipid metabolism

## Fatty acid biosynthesis, initiation (module M00082, partly present)
1. Acetyl-CoA <=> Malonyl-CoA. ATP + Acetyl-CoA + HCO3- <=> ADP + Orthophosphate + Malonyl-CoA (R00742, EC 6.4.1.2). Catalysed by acetyl-CoA/propionyl-CoA/long-chain acyl-CoA carboxylase, biotin carboxylase, biotin carboxyl carrier protein: EW640_05710, EW640_08455.
2. Malonyl-CoA => Malonyl-[acyl-carrier protein]. Malonyl-CoA + Acyl-carrier protein <=> CoA + Malonyl-[acyl-carrier protein] (R01626, EC 2.3.1.39). Catalysed by [acyl-carrier-protein] S-malonyltransferase: EW640_04090.
3. From the substrate of step 1: Acetyl-CoA => Acetyl-[acyl-carrier protein]. Reaction R01624. No gene is listed for this step.
4. Acetyl-[acyl-carrier protein] + Malonyl-[acyl-carrier protein] => Acetoacetyl-[acp]. Acetyl-[acyl-carrier protein] + Malonyl-[acyl-carrier protein] <=> Acetoacetyl-[acp] + CO2 + Acyl-carrier protein (R04355, EC 2.3.1.179). Catalysed by 3-oxoacyl-[acyl-carrier-protein] synthase II: EW640_04105.
  Alternative to steps 3-4: Acetyl-CoA + Malonyl-[acyl-carrier protein] => Acetoacetyl-[acp]. Acetyl-CoA + Malonyl-[acyl-carrier protein] <=> Acetoacetyl-[acp] + CoA + CO2 (R10707, EC 2.3.1.180). Catalysed by 3-oxoacyl-[acyl-carrier-protein] synthase III: EW640_04095.

## Further reactions
  Acetoacetyl-[acp] <=> (3R)-3-Hydroxybutanoyl-[acyl-carrier protein]. (3R)-3-Hydroxybutanoyl-[acyl-carrier protein] + NADP+ <=> Acetoacetyl-[acp] + NADPH + H+ (R04533, EC 1.1.1.100). Catalysed by 3-oxoacyl-[acyl-carrier protein] reductase: EW640_00585, EW640_01625, EW640_03220, EW640_03330, fabG (EW640_07920), fabG (EW640_09400), EW640_09535.
  Butyryl-[acp] + Malonyl-[acyl-carrier protein] => 3-Oxohexanoyl-[acp]. Butyryl-[acp] + Malonyl-[acyl-carrier protein] <=> 3-Oxohexanoyl-[acp] + CO2 + Acyl-carrier protein (R04952, EC 2.3.1.179). Catalysed by 3-oxoacyl-[acyl-carrier-protein] synthase II: EW640_04105.
  3-Oxohexanoyl-[acp] <=> (3R)-3-Hydroxyhexanoyl-[acyl-carrier protein]. (3R)-3-Hydroxyhexanoyl-[acyl-carrier protein] + NADP+ <=> 3-Oxohexanoyl-[acp] + NADPH + H+ (R04953, EC 1.1.1.100). Catalysed by 3-oxoacyl-[acyl-carrier protein] reductase: EW640_00585, EW640_01625, EW640_03220, EW640_03330, fabG, EW640_09535.
  Hexanoyl-[acp] + Malonyl-[acyl-carrier protein] => 3-Oxooctanoyl-[acp]. Hexanoyl-[acp] + Malonyl-[acyl-carrier protein] <=> 3-Oxooctanoyl-[acp] + CO2 + Acyl-carrier protein (R04957, EC 2.3.1.179). Catalysed by 3-oxoacyl-[acyl-carrier-protein] synthase II: EW640_04105.
  3-Oxooctanoyl-[acp] <=> (3R)-3-Hydroxyoctanoyl-[acyl-carrier protein]. (3R)-3-Hydroxyoctanoyl-[acyl-carrier protein] + NADP+ <=> 3-Oxooctanoyl-[acp] + NADPH + H+ (R04536, EC 1.1.1.100). Catalysed by 3-oxoacyl-[acyl-carrier protein] reductase: EW640_00585, EW640_01625, EW640_03220, EW640_03330, fabG, EW640_09535.
  Octanoyl-[acp] + Malonyl-[acyl-carrier protein] => 3-Oxodecanoyl-[acp]. Octanoyl-[acp] + Malonyl-[acyl-carrier protein] <=> 3-Oxodecanoyl-[acp] + CO2 + Acyl-carrier protein (R04960, EC 2.3.1.179). Catalysed by 3-oxoacyl-[acyl-carrier-protein] synthase II: EW640_04105.
  3-Oxodecanoyl-[acp] <=> (3R)-3-Hydroxydecanoyl-[acyl-carrier protein]. (3R)-3-Hydroxydecanoyl-[acyl-carrier protein] + NADP+ <=> 3-Oxodecanoyl-[acp] + NADPH (R04534, EC 1.1.1.100). Catalysed by 3-oxoacyl-[acyl-carrier protein] reductase: EW640_00585, EW640_01625, EW640_03220, EW640_03330, fabG, EW640_09535.
  Decanoyl-[acp] + Malonyl-[acyl-carrier protein] => 3-Oxododecanoyl-[acp]. Decanoyl-[acp] + Malonyl-[acyl-carrier protein] <=> 3-Oxododecanoyl-[acp] + CO2 + Acyl-carrier protein (R04963, EC 2.3.1.179). Catalysed by 3-oxoacyl-[acyl-carrier-protein] synthase II: EW640_04105.
  3-Oxododecanoyl-[acp] <=> (3R)-3-Hydroxydodecanoyl-[acyl-carrier protein]. (3R)-3-Hydroxydodecanoyl-[acyl-carrier protein] + NADP+ <=> 3-Oxododecanoyl-[acp] + NADPH + H+ (R04964, EC 1.1.1.100). Catalysed by 3-oxoacyl-[acyl-carrier protein] reductase: EW640_00585, EW640_01625, EW640_03220, EW640_03330, fabG, EW640_09535.
  Dodecanoyl-[acyl-carrier protein] + Malonyl-[acyl-carrier protein] => 3-Oxotetradecanoyl-[acp]. Dodecanoyl-[acyl-carrier protein] + Malonyl-[acyl-carrier protein] <=> 3-Oxotetradecanoyl-[acp] + CO2 + Acyl-carrier protein (R04726, EC 2.3.1.179). Catalysed by 3-oxoacyl-[acyl-carrier-protein] synthase II: EW640_04105.
  3-Oxotetradecanoyl-[acp] <=> (3R)-3-Hydroxytetradecanoyl-[acyl-carrier protein]. (3R)-3-Hydroxytetradecanoyl-[acyl-carrier protein] + NADP+ <=> 3-Oxotetradecanoyl-[acp] + NADPH + H+ (R04566, EC 1.1.1.100). Catalysed by 3-oxoacyl-[acyl-carrier protein] reductase: EW640_00585, EW640_01625, EW640_03220, EW640_03330, fabG, EW640_09535.
  Tetradecanoyl-[acp] + Malonyl-[acyl-carrier protein] => 3-Oxohexadecanoyl-[acp]. Tetradecanoyl-[acp] + Malonyl-[acyl-carrier protein] <=> 3-Oxohexadecanoyl-[acp] + CO2 + Acyl-carrier protein (R04968, EC 2.3.1.179). Catalysed by 3-oxoacyl-[acyl-carrier-protein] synthase II: EW640_04105.
  3-Oxohexadecanoyl-[acp] <=> (3R)-3-Hydroxypalmitoyl-[acyl-carrier protein]. (3R)-3-Hydroxypalmitoyl-[acyl-carrier protein] + NADP+ <=> 3-Oxohexadecanoyl-[acp] + NADPH + H+ (R04543, EC 1.1.1.100). Catalysed by 3-oxoacyl-[acyl-carrier protein] reductase: EW640_00585, EW640_01625, EW640_03220, EW640_03330, fabG, EW640_09535.
  Hexadecanoic acid => Palmitoyl-CoA. ATP + Hexadecanoic acid + CoA <=> AMP + Palmitoyl-CoA + Diphosphate (R01280, EC 6.2.1.3). Catalysed by long-chain-fatty-acid---CoA ligase: EW640_01610, EW640_01645, EW640_02370, EW640_14215.
  Acyl-[acyl-carrier protein] + Malonyl-[acyl-carrier protein] => 3-Oxoacyl-[acyl-carrier protein]. Acyl-[acyl-carrier protein] + Malonyl-[acyl-carrier protein] <=> 3-Oxoacyl-[acyl-carrier protein] + CO2 + Acyl-carrier protein (R02768, EC 2.3.1.179). Catalysed by 3-oxoacyl-[acyl-carrier-protein] synthase II: EW640_04105.
  3-Oxoacyl-[acyl-carrier protein] <=> (3R)-3-Hydroxyacyl-[acyl-carrier protein]. (3R)-3-Hydroxyacyl-[acyl-carrier protein] + NADP+ <=> 3-Oxoacyl-[acyl-carrier protein] + NADPH + H+ (R02767, EC 1.1.1.100). Catalysed by 3-oxoacyl-[acyl-carrier protein] reductase: EW640_00585, EW640_01625, EW640_03220, EW640_03330, fabG, EW640_09535.
  Hexadecanoyl-[acp] + Malonyl-[acyl-carrier protein] => 3-Oxostearoyl-[acp]. Hexadecanoyl-[acp] + Malonyl-[acyl-carrier protein] <=> 3-Oxostearoyl-[acp] + Acyl-carrier protein + CO2 (R07762, EC 2.3.1.179). Catalysed by 3-oxoacyl-[acyl-carrier-protein] synthase II: EW640_04105.
  3-Oxostearoyl-[acp] <=> (3R)-3-Hydroxyoctadecanoyl-[acyl-carrier protein]. 3-Oxostearoyl-[acp] + NADPH + H+ <=> (3R)-3-Hydroxyoctadecanoyl-[acyl-carrier protein] + NADP+ (R07763, EC 1.1.1.100). Catalysed by 3-oxoacyl-[acyl-carrier protein] reductase: EW640_00585, EW640_01625, EW640_03220, EW640_03330, fabG, EW640_09535.
  Long-chain fatty acid => Long-chain acyl-CoA. ATP + Long-chain fatty acid + CoA <=> AMP + Diphosphate + Long-chain acyl-CoA (R00390, EC 6.2.1.3). Catalysed by long-chain-fatty-acid---CoA ligase: EW640_01610, EW640_01645, EW640_02370, EW640_14215.

## Other genes on the map
  EW640_04100: acyl carrier protein [K02078]

## Modules complete in this genome
  beta-Oxidation, acyl-CoA synthesis (M00086)
